Aromatic amino acid biosynthesis in Thermochromatium tepidum ATCC 43061

Genome GCF_009664085.1 (Gammaproteobacteria); 17 of 23 orthologous groups present.

- AroG1, 3-deoxy-D-arabino-heptulosonate 7-phosphate (DAHP) synthase (COG0722; EC 2.5.1.54): E6P07_RS04715 (WP_281346824.1, 350 aa)
- AroB, 3-dehydroquinate synthetase (COG0337; EC 4.2.3.4): E6P07_RS12145 (WP_153975852.1, 355 aa)
- AroQ, 3-dehydroquinate dehydratase (COG0757; EC 4.2.1.10): E6P07_RS09125 (WP_153976193.1, 153 aa)
- AroE, Shikimate 5-dehydrogenase (COG0169; EC 1.1.1.25): E6P07_RS12685 (WP_153975942.1, 276 aa)
- AroK, Shikimate kinase (COG0703; EC 2.7.1.71): E6P07_RS12140 (WP_153975851.1, 174 aa)
- AroA, 5-enolpyruvylshikimate-3-phosphate synthase (COG0128; EC 2.5.1.19): E6P07_RS08635 (WP_153975232.1, 444 aa)
- AroC, Chorismate synthase (COG0082; EC 4.2.3.5): E6P07_RS00925 (WP_153973881.1, 369 aa)
- PheA, Chorismate mutase (COG1605; EC 5.4.99.5): E6P07_RS07680 (WP_153975065.1, 367 aa)
- PheA2, Prephenate dehydratase (COG0077; EC 4.2.1.51): E6P07_RS07680 (WP_153975065.1, 367 aa)
- TrpE, Anthranilate/para-aminobenzoate synthases component I (COG0147): E6P07_RS10225 (WP_153975515.1, 489 aa), E6P07_RS13030 (WP_153976001.1, 499 aa)
- PabA, Anthranilate/para-aminobenzoate synthase component II (glutamine amidotransferase) (COG0512): E6P07_RS02755 (WP_153974197.1, 193 aa)
- TrpD, Anthranilate phosphoribosyltransferase glycosyltransferase domain (COG0547; EC 2.4.2.18): E6P07_RS02760 (WP_153974198.1, 340 aa), E6P07_RS12325 (WP_153975881.1, 369 aa)
- TrpF, Phosphoribosylanthranilate isomerase (COG0135; EC 5.3.1.24): E6P07_RS06630 (WP_153974879.1, 219 aa)
- TrpC, Indole-3-glycerol phosphate synthase (COG0134; EC 4.1.1.48): E6P07_RS02765 (WP_153974199.1, 265 aa)
- TrpA, Tryptophan synthase alpha chain (COG0159; EC 4.2.1.20): E6P07_RS06620 (WP_153974877.1, 269 aa)
- TrpB, Tryptophan synthase beta chain (COG0133; EC 4.2.1.20): E6P07_RS06625 (WP_246172992.1, 409 aa)
- TrpB2, Predicted alternative tryptophan synthase beta-subunit (paralog of TrpB) (COG1350; EC 4.2.1.20): E6P07_RS08510 (WP_153975209.1, 453 aa)
Not found in this genome: AroGA (COG2876), AroG2 (COG3200), AroD (COG0710), AroK2 (COG1685), AroH (COG4401), TyrA (COG0287)
